GDP-alpha-D-mannose biosynthesis in Citrobacter rodentium ICC168

Class: Nucleotide-sugar biosynthesis. Proteins placed by automatic annotation (unreviewed entries).

Sub-pathway: GDP-alpha-D-mannose from alpha-D-mannose 1-phosphate (GTP route)
Step 1 of 1: mannose-1-phosphate guanylyltransferase (EC 2.7.7.13). Genes: manC (ROD_21851, D2TQK2)
  alpha-D-mannose 1-phosphate + GTP + H(+) = GDP-alpha-D-mannose + diphosphate [RHEA:15229]
